Cationic antimicrobial peptide (CAMP) resistance - Sphingobacterium mizutaii
KEGG pathway smiz01503
Organism: Sphingobacterium mizutaii (Prokaryotes > Bacteria > Bacteroidota > Sphingobacterium)
Genes are placed on KEGG's reference pathway by orthology. The organism may not use every step.
Only part of this genome's gene assignments is listed here.
Class: Human Diseases > Drug resistance: antimicrobial

Cationic antimicrobial peptides (CAMPs) play an important role in host defense against microbial infection and are key components of the innate immune response. These are found among all classes of life ranging from prokaryotes to humans. In addition to the natural peptides, thousands of synthetic variants have been produced. CAMPs weaken the integrity of the bacterial inner and outer membranes and subsequently kill bacterial cells. On the other hand, bacteria have developed a number of mechanisms against CAMPs. These resistance mechanisms include decreased affinity to CAMPs by substitution of anionic cell surface constituents with cationic molecules; biosynthesis and crosslinking of cell envelope components; external trapping mechanisms that bind or neutralize the CAMPs by direct secretion of proteins, or the release of CAMPs binding molecules from the host cell surface; membrane efflux pumps; and production of peptidases.

Interactions and regulation (reference wiring, genes placed by orthology)
* Key: -> activation, -| inhibition, => induced expression, =| repressed expression, --- binding, -+- dissociation, ..> indirect effect, -/- lost interaction, ... state change.
* ttgA group (ttgA, bepF_1, bepF_2, bepF_3, mdtE_1, bepF_4, macA_2, mdtE_2, bepF_5, mexA) --- bepE_1 group (bepE_1, bepE_2, swrC, mdtC_1, bepE_3, bepE_4, mdtC_2, mdtC_3, bepE_5)
* lpxA -> KDO2-lipid A

Genes
* lpxA (4412673_03534): Acyl-[acyl-carrier-protein]--UDP-N-acetylglucosamine O-acyltransferase [K00677; EC 2.3.1.129]
* 4412673_02605: N-acetylmuramoyl-L-alanine amidase [K01448; EC 3.5.1.28]
* amiC (4412673_03117): N-acetylmuramoyl-L-alanine amidase AmiC precursor [K01448; EC 3.5.1.28]
* amiA (4412673_03118): N-acetylmuramoyl-L-alanine amidase AmiA precursor [K01448; EC 3.5.1.28]
* ttgA (4412673_01075): membrane fusion protein, multidrug efflux system [K03585]
* bepF_1 (4412673_01108): membrane fusion protein, multidrug efflux system [K03585]
* bepF_2 (4412673_01203): membrane fusion protein, multidrug efflux system [K03585]
* bepF_3 (4412673_01250): membrane fusion protein, multidrug efflux system [K03585]
* mdtE_1 (4412673_01861): membrane fusion protein, multidrug efflux system [K03585]
* bepF_4 (4412673_02690): membrane fusion protein, multidrug efflux system [K03585]
* macA_2 (4412673_02876): membrane fusion protein, multidrug efflux system [K03585]
* mdtE_2 (4412673_02948): membrane fusion protein, multidrug efflux system [K03585]
* bepF_5 (4412673_03425): membrane fusion protein, multidrug efflux system [K03585]
* mexA (4412673_03597): membrane fusion protein, multidrug efflux system [K03585]
* mucD_1 (4412673_00412): Probable periplasmic serine endoprotease DegP-like precursor [K04771; EC 3.4.21.107]
* mucD_2 (4412673_00426): Probable periplasmic serine endoprotease DegP-like precursor [K04771; EC 3.4.21.107]
* mprF (4412673_02775): Phosphatidylglycerol lysyltransferase [K14205; EC 2.3.2.3]
* bepE_1 (4412673_01074): multidrug efflux pump [K18138]
* bepE_2 (4412673_01109): multidrug efflux pump [K18138]
* swrC (4412673_01202): multidrug efflux pump [K18138]
* mdtC_1 (4412673_01249): multidrug efflux pump [K18138]
* bepE_3 (4412673_01862): multidrug efflux pump [K18138]
* bepE_4 (4412673_02689): multidrug efflux pump [K18138]
* mdtC_2 (4412673_02875): multidrug efflux pump [K18138]
* mdtC_3 (4412673_02947): multidrug efflux pump [K18138]
* bepE_5 (4412673_03424): multidrug efflux pump [K18138]
